# Cell cycle organisation > germline development > male germ cell division

Organism: Daucus carota
Source: MapMan bin assignment (PLAZA 5.0)

Cell cycle organisation > germline development > male germ cell division > transcription factor (DUO1) (2):
- DCAR_004993
- DCAR_029776

Cell cycle organisation > germline development > male germ cell division > regulatory factor (DAZ) (2):
DCAR_006286 DCAR_015662

Cell cycle organisation > germline development > male germ cell division > regulatory factor (DUO3) (1):
- DCAR_028200

Cell cycle organisation > germline development > male germ cell division > E3 ubiquitin protein ligase (APD) (1):
- DCAR_028848

Identifier: 13.7.1
Parent bin: Cell cycle organisation > germline development
Child terms with annotated genes: Cell cycle organisation > germline development > male germ cell division > transcription factor (DUO1) (2); Cell cycle organisation > germline development > male germ cell division > regulatory factor (DAZ) (2); Cell cycle organisation > germline development > male germ cell division > regulatory factor (DUO3) (1); Cell cycle organisation > germline development > male germ cell division > E3 ubiquitin protein ligase (APD) (1)
